Predicted complex LRRIQ3-SPTBN4-SSTR1
Organism: Homo sapiens
Complex Portal accession: CPX-21974

Components:
- LRRIQ3 (Leucine-rich repeat and IQ domain-containing protein 3, UniProt A6PVS8)
- SSTR1 (Somatostatin receptor type 1, UniProt P30872)
- SPTBN4 (Spectrin beta chain, non-erythrocytic 4, UniProt Q9H254)

hu.MAP: huMAP3_06352.1
Evidence: machine learning method evidence used in automatic assertion (ECO:0008004)